Organism: Gluconobacter wancherniae NBRC 103581. Proteins placed by automatic annotation (unreviewed entries).

Member: 3-deoxy-8-phosphooctulonate synthase (EC 2.5.1.55). Genes: kdsA (GWA01_10170, A0A511B622)
  D-arabinose 5-phosphate + phosphoenolpyruvate + H2O = 3-deoxy-alpha-D-manno-2-octulosonate-8-phosphate + phosphate [RHEA:14053]

Pathway: lipopolysaccharide biosynthesis (bacterial outer membrane biogenesis) in Gluconobacter wancherniae NBRC 103581.
